EMBL GEMs Buchnera aphidicola Diuraphis noxia: Transport, extracellular
Organism: Buchnera aphidicola Diuraphis noxia
16 reactions and 2 genes.
The model file names no subsystems; reactions are grouped by the subsystem or pathway that their identifiers have in BiGG, VMH, KEGG or MetaCyc, so a group may be only a fragment of its pathway.

1. Acetaldehyde reversible transport
   Acetaldehyde [extracellular space] <=> Acetaldehyde [cytosol]
   Genes: none (spontaneous)

2. ARGtiDF
   L-Arginine [extracellular space] <=> L-Arginine [cytosol]

3. Benzoate transport (diffusion)
   Benzoate [extracellular space] <=> Benzoate [cytosol]
   Genes: none (spontaneous)

4. Citrate transport via succinate antiport
   Succinate [cytosol] + Citrate [extracellular space] => Citrate [cytosol] + Succinate [extracellular space]

5. CO2 transporter via diffusion
   CO2 [extracellular space] <=> CO2 [cytosol]
   Genes: none (spontaneous)

6. Glyceraldehyde facilitated diffusion
   D-Glyceraldehyde [extracellular space] <=> D-Glyceraldehyde [cytosol]
   Genes: WP_075433340.1

7. Glycerol transport via channel
   Glycerol [cytosol] <=> Glycerol [extracellular space]
   Genes: WP_075433340.1

8. H2O transport via diffusion
   H2O [extracellular space] <=> H2O [cytosol]
   Genes: none (spontaneous)

9. H2St
   Hydrogen sulfide [extracellular space] <=> Hydrogen sulfide [cytosol]
   Genes: none (spontaneous)

10. Ammonia reversible transport
   Ammonium [extracellular space] <=> Ammonium [cytosol]
   Genes: none (spontaneous)

11. O2 transport  diffusion
   O2 [extracellular space] <=> O2 [cytosol]
   Genes: none (spontaneous)

12. Phosphate reversible transport via symport
   H+ [extracellular space] + Phosphate [extracellular space] <=> H+ [cytosol] + Phosphate [cytosol]
   Genes: WP_075433581.1

13. Pantothenate reversible transport via proton symport
   H+ [extracellular space] + (R)-Pantothenate [extracellular space] <=> H+ [cytosol] + (R)-Pantothenate [cytosol]

14. Spermidine transport out via proton antiport
   Spermidine [cytosol] + H+ [extracellular space] => H+ [cytosol] + Spermidine [extracellular space]

15. Urea transport via facilitate diffusion
   Urea [extracellular space] <=> Urea [cytosol]
   Genes: WP_075433340.1

16. Xanthosine transport in via proton symport
   H+ [extracellular space] + Xanthosine [extracellular space] <=> H+ [cytosol] + Xanthosine [cytosol]

Genes: WP_075433340.1, WP_075433581.1